A KEGG organism pathway
Organism: Camelus dromedarius (Arabian camel) (Eukaryotes > Animals > Mammals > Artiodactyla)
The steps and any description are KEGG's general ones. This genome's genes are matched to them by orthology.

Interactions and regulation (reference wiring, genes placed by orthology)
  Methanearsonous acid inhibits SDHA group (SDHA, SDHB, SDHC, SDHD) and COX3 group (COX3, COX1, COX2, COX7A2L, 105092495 [COX4], 105098909 [COX4], 105100820 [COX4], 105087250 [COX5A], 105092680 [COX5B], 105089718 [COX6A], 105101997 [COX6A], 105088048 [COX6B], 105098744 [COX6B], 105090541 [COX6C], 105088079 [COX7A], 105105462 [COX7A], 105095562 [COX7B], 105096479 [COX7B], 116151966 [COX7C], 116152083 [COX8]).
  Dimethylarsinous acid inhibits SDHA group.
  Cadmium inhibits CYTB group (CYTB, 105089357 [UQCRFS1], 105105005 [CYC1], 105087919 [QCR1], 105092293 [QCR2], 105092921 [QCR6], 105090575 [QCR7], 105090190 [QCR8], 105099458 [QCR9], 105106524 [QCR10]).
  Cadmium indirectly represses expression of SOD1/105096659 [SOD1].
  DDT indirectly inhibits SOD1/105096659 [SOD1].
  Lead inhibits SOD1/105096659 [SOD1] and CAT.
  Benzo[a]pyrene activates AHR.
  AHR induces expression of 105087262 [CYP1A1] and 105103641 [CYP1B1].
  2,3,7,8-Tetrachlorodibenzodioxin activates AHR.
  2,2',4,4'-Tetrabromodiphenyl ether indirectly induces expression of the complex of NOX4 + 105104683 [CYBA].
  The complex of NOX4 + 105104683 [CYBA] activates Superoxide.
  4-(N-Nitrosomethylamino)-1-(3-pyridyl)-1-butanone indirectly induces expression of the complex of 105104683 [CYBA] + NCF1 + NCF2 + XKRX.
  The complex of 105104683 [CYBA] + NCF1 + NCF2 + XKRX activates Superoxide.
  EGF activates EGFR.
  EGFR activates GRB2 and PIK3R1 group (PIK3R1, PIK3R3, PIK3R2, PIK3CA, PIK3CB, PIK3CD).
  GRB2 activates SOS2/SOS1.
  SOS2/SOS1 activates HRAS/KRAS/NRAS.
  HRAS/KRAS/NRAS activates BRAF/RAF1/ARAF and MAPK11 group (MAPK11, MAPK12, MAPK13, MAPK14).
  BRAF/RAF1/ARAF activates MAP2K1/MAP2K2 by phosphorylation.
  MAP2K1/MAP2K2 activates MAPK1/MAPK3 by phosphorylation.
  MAPK1/MAPK3 activates JUN/FOS.
  MAPK11 group activates JUN/FOS.
  PIK3R1 group activates Phosphatidylinositol-3,4,5-trisphosphate.
  Phosphatidylinositol-3,4,5-trisphosphate inhibits PTEN by dephosphorylation.
  Phosphatidylinositol-3,4,5-trisphosphate activates AKT2/AKT3/AKT1 and PDPK1.
  AKT2/AKT3/AKT1 inhibits FOXO3 and BAD by phosphorylation.
  PDPK1 activates AKT2/AKT3/AKT1 by phosphorylation.
  HGF activates MET.
  MET activates PIK3R1 group and GRB2.
  Benzo[a]pyrene indirectly induces expression of the complex of 105104683 [CYBA] + NCF1 + NCF2 + XKRX.
  Reactive oxygen species inhibits PTEN, PTPN1, PTPRJ group (PTPRJ, ACP1, PTPN11, 105105612 [PTPN11]) and KEAP1.
  Reactive oxygen species activates MAP3K5, CHUK/IKBKB/IKBKG, PLD1/PLD2, MAP3K14 and HIF1A.
  MAP3K5 activates MAP2K4/MAP2K7 and MAPK11 group.
  MAP2K4/MAP2K7 activates MAPK10/MAPK8/MAPK9 by phosphorylation.
  MAPK10/MAPK8/MAPK9 activates JUN/FOS.
  PTPN1 inhibits MET by dephosphorylation.
  PTPRJ group inhibits SRC and PTK2.
  SRC activates ABL1/ABL2.
  SRC activates PRKCD by phosphorylation.
  PRKCD activates PRKD1/PRKD3/PRKD2 by phosphorylation.
  PRKD1/PRKD3/PRKD2 activates CHUK/IKBKB/IKBKG.
  CHUK/IKBKB/IKBKG phosphorylates NFKBIA.
  ABL1/ABL2 activates PRKD1/PRKD3/PRKD2 by phosphorylation.
  MAP3K14 activates RELA/NFKB1.
  PLD1/PLD2 activates PRKD1/PRKD3/PRKD2.
  KEAP1 inhibits NFE2L2.
  NFE2L2 induces expression of NQO1, HMOX1 and AKR1A1 group (AKR1A1, 105104488 [AKR1C3], 105104489 [AKR1C3], 105105880 [AKR1C3]).
  The complex of HIF1A + ARNT induces expression of VEGFA.

Genes
  AKR1A1 (105090867): aldo-keto reductase family 1 member A1 [K00002; EC 1.1.1.2]
  105089844: carbonyl reductase [NADPH] 1 [K00079; EC 1.1.1.184, 1.1.1.189, 1.1.1.197]
  SDHA (105102189): succinate dehydrogenase [ubiquinone] flavoprotein subunit, mitochondrial isoform X1 [K00234; EC 1.3.5.1]
  SDHB (105107079): succinate dehydrogenase [ubiquinone] iron-sulfur subunit, mitochondrial [K00235; EC 1.3.5.1]
  SDHC (105100098): succinate dehydrogenase cytochrome b560 subunit, mitochondrial isoform X1 [K00236]
  SDHD (105094129): succinate dehydrogenase [ubiquinone] cytochrome b small subunit, mitochondrial [K00237]
  NQO1 (105088393): NAD(P)H dehydrogenase [quinone] 1 isoform X1 [K00355; EC 1.6.5.2]
  105089357: cytochrome b-c1 complex subunit Rieske, mitochondrial isoform X1 [K00411; EC 7.1.1.8]
  CYTB (5618965): cytochrome b [K00412]
  105105005: ubiquinol-cytochrome c reductase cytochrome c1 subunit [K00413]
  105087919: ubiquinol-cytochrome c reductase core subunit 1 [K00414]
  105092293: ubiquinol-cytochrome c reductase core subunit 2 [K00415]
  105092921: ubiquinol-cytochrome c reductase subunit 6 [K00416]
  105090575: ubiquinol-cytochrome c reductase subunit 7 [K00417]
  105090190: ubiquinol-cytochrome c reductase subunit 8 [K00418]
  105099458: ubiquinol-cytochrome c reductase subunit 9 [K00419]
  105106524: ubiquinol-cytochrome c reductase subunit 10 [K00420]
  HMOX1 (105097386): heme oxygenase 1 [K00510; EC 1.14.14.18]
  105085651: glutathione S-transferase Mu 1 isoform X2 [K00799; EC 2.5.1.18]
  105085652: glutathione S-transferase Mu 1 [K00799; EC 2.5.1.18]
  105085653: glutathione S-transferase Mu 1-like isoform X2 [K00799; EC 2.5.1.18]
  GSTM4 (105085655): LOW QUALITY PROTEIN: glutathione S-transferase Mu 4 [K00799; EC 2.5.1.18]
  GSTM3 (105085656): glutathione S-transferase Mu 3 [K00799; EC 2.5.1.18]
  MGST2 (105087091): microsomal glutathione S-transferase 2 [K00799; EC 2.5.1.18]
  MGST3 (105092714): microsomal glutathione S-transferase 3 [K00799; EC 2.5.1.18]
  105095002: glutathione S-transferase omega-2 isoform X1 [K00799; EC 2.5.1.18]
  GSTO1 (105095004): glutathione S-transferase omega-1 [K00799; EC 2.5.1.18]
  105095202: glutathione S-transferase theta-1 isoform X1 [K00799; EC 2.5.1.18]
  105095203: glutathione S-transferase theta-3 [K00799; EC 2.5.1.18]
  105095284: glutathione S-transferase theta-4 isoform X1 [K00799; EC 2.5.1.18]
  MGST1 (105096502): microsomal glutathione S-transferase 1 [K00799; EC 2.5.1.18]
  105099533: glutathione S-transferase A1 isoform X1 [K00799; EC 2.5.1.18]
  105099534: glutathione S-transferase A2 [K00799; EC 2.5.1.18]
  GSTA4 (105099535): glutathione S-transferase A4 [K00799; EC 2.5.1.18]
  105099546: glutathione S-transferase-like [K00799; EC 2.5.1.18]
  105099547: glutathione S-transferase A4-like [K00799; EC 2.5.1.18]
  PIK3CA (105085928): phosphatidylinositol 4,5-bisphosphate 3-kinase catalytic subunit alpha isoform [K00922; EC 2.7.1.153]
  PIK3CB (105086305): phosphatidylinositol 4,5-bisphosphate 3-kinase catalytic subunit beta isoform [K00922; EC 2.7.1.153]
  PIK3CD (105107003): phosphatidylinositol 4,5-bisphosphate 3-kinase catalytic subunit delta isoform [K00922; EC 2.7.1.153]
  PTEN (105088956): phosphatidylinositol 3,4,5-trisphosphate 3-phosphatase and dual-specificity protein phosphatase PTEN [K01110; EC 3.1.3.16, 3.1.3.48, 3.1.3.67]
  PLD1 (105085948): phospholipase D1 isoform X5 [K01115; EC 3.1.4.4]
  PLD2 (105101475): phospholipase D2 isoform X2 [K01115; EC 3.1.4.4]
  EPHX1 (105099693): epoxide hydrolase 1 [K01253; EC 3.3.2.9]
  ATP8 (5618960): ATP synthase F0 subunit 8 [K02125]
  ATP6 (5618964): ATP synthase F0 subunit 6 [K02126]
  CFAP77 (105085175): F-type H+-transporting ATPase subunit b [K02127]
  ATP5PB (105102044): ATP synthase F(0) complex subunit B1, mitochondrial [K02127]
  ATP5MC2 (105094601): ATP synthase F(0) complex subunit C2, mitochondrial [K02128]
  ATP5MC1 (105095776): ATP synthase F(0) complex subunit C1, mitochondrial [K02128]
  ATP5MC3 (105097572): ATP synthase F(0) complex subunit C3, mitochondrial [K02128]
  ATP5PF (105086808): ATP synthase-coupling factor 6, mitochondrial isoform X1 [K02131]
  ATP5F1A (105095183): ATP synthase subunit alpha, mitochondrial [K02132]
  ATP5F1B (105086351): ATP synthase subunit beta, mitochondrial [K02133; EC 7.1.2.2]
  ATP5F1D (105104113): ATP synthase subunit delta, mitochondrial [K02134]
  ATP5F1E (116147347): ATP synthase subunit epsilon, mitochondrial [K02135]
  ATP5F1C (105091350): ATP synthase subunit gamma, mitochondrial isoform X1 [K02136]
  ATP5PO (105089856): ATP synthase subunit O, mitochondrial [K02137]
  ATP5PD (105104626): ATP synthase subunit d, mitochondrial [K02138]
  BAD (105101547): bcl2-associated agonist of cell death isoform X1 [K02158]
  COX1 (5618956): cytochrome c oxidase subunit I [K02256; EC 7.1.1.9]
  COX2 (5618959): cytochrome c oxidase subunit II [K02261]
  COX3 (5618954): cytochrome c oxidase subunit III [K02262]
  105092495: cytochrome c oxidase subunit 4 [K02263]
  105098909: cytochrome c oxidase subunit 4 [K02263]
  105100820: cytochrome c oxidase subunit 4 [K02263]
  105087250: cytochrome c oxidase subunit 5a [K02264]
  105092680: cytochrome c oxidase subunit 5b [K02265]
  105089718: cytochrome c oxidase subunit 6a [K02266]
  105101997: cytochrome c oxidase subunit 6a [K02266]
  105088048: cytochrome c oxidase subunit 6b [K02267]
  105098744: cytochrome c oxidase subunit 6b [K02267]
  105090541: cytochrome c oxidase subunit 6c [K02268]
  105088079: cytochrome c oxidase subunit 7a [K02270]
  COX7A2L (105103545): cytochrome c oxidase subunit 7a [K02270]
  105105462: cytochrome c oxidase subunit 7a [K02270]
  105095562: cytochrome c oxidase subunit 7b [K02271]
  105096479: cytochrome c oxidase subunit 7b [K02271]
  116151966: cytochrome c oxidase subunit 7c [K02272]
  116152083: cytochrome c oxidase subunit 8 [K02273]
  NFKB1 (105089560): nuclear factor NF-kappa-B p105 subunit isoform X1 [K02580]
  PIK3R1 (105084758): phosphatidylinositol 3-kinase regulatory subunit alpha isoform X1 [K02649]
  PIK3R3 (105092913): phosphatidylinositol 3-kinase regulatory subunit gamma isoform X2 [K02649]
  PIK3R2 (105101867): phosphatidylinositol 3-kinase regulatory subunit beta isoform X1 [K02649]
  HRAS (105105427): GTPase HRas isoform X1 [K02833]
  SOS2 (105091467): LOW QUALITY PROTEIN: son of sevenless homolog 2 [K03099]
  SOS1 (105103654): son of sevenless homolog 1 isoform X1 [K03099]
  CAT (105106806): catalase [K03781; EC 1.11.1.6]
  ND1 (5618953): NADH dehydrogenase subunit 1 [K03878; EC 7.1.1.2]
  ND2 (5618961): NADH dehydrogenase subunit 2 [K03879; EC 7.1.1.2]
  ND3 (5618962): NADH dehydrogenase subunit 3 [K03880; EC 7.1.1.2]
  ND4 (5618958): NADH dehydrogenase subunit 4 [K03881; EC 7.1.1.2]
  ND4L (5618955): NADH dehydrogenase subunit 4L [K03882; EC 7.1.1.2]
  ND5 (5618957): NADH dehydrogenase subunit 5 [K03883; EC 7.1.1.2]
  ND6 (5618963): NADH dehydrogenase subunit 6 [K03884; EC 7.1.1.2]
  NDUFS1 (105099258): NADH-ubiquinone oxidoreductase 75 kDa subunit, mitochondrial [K03934; EC 7.1.1.2]
  NDUFS2 (105100106): NADH dehydrogenase [ubiquinone] iron-sulfur protein 2, mitochondrial [K03935; EC 7.1.1.2]
  NDUFS3 (105106884): NADH dehydrogenase [ubiquinone] iron-sulfur protein 3, mitochondrial [K03936; EC 7.1.1.2]
  NDUFS4 (105087155): NADH dehydrogenase [ubiquinone] iron-sulfur protein 4, mitochondrial isoform X1 [K03937]
  NDUFS5 (105090973): NADH dehydrogenase [ubiquinone] iron-sulfur protein 5 [K03938]
  NDUFS6 (105102170): NADH dehydrogenase [ubiquinone] iron-sulfur protein 6, mitochondrial [K03939]
  NDUFS7 (105104129): NADH dehydrogenase [ubiquinone] iron-sulfur protein 7, mitochondrial isoform X1 [K03940; EC 7.1.1.2]
  NDUFS8 (105104408): NADH dehydrogenase [ubiquinone] iron-sulfur protein 8, mitochondrial isoform X1 [K03941; EC 7.1.1.2]
  116147839: LOW QUALITY PROTEIN: NADH dehydrogenase [ubiquinone] iron-sulfur protein 8, mitochondrial-like [K03941; EC 7.1.1.2]
  116147841: LOW QUALITY PROTEIN: NADH dehydrogenase [ubiquinone] iron-sulfur protein 8, mitochondrial-like [K03941; EC 7.1.1.2]
  NDUFV1 (105104414): NADH dehydrogenase [ubiquinone] flavoprotein 1, mitochondrial [K03942; EC 7.1.1.2]
  NDUFV2 (105086491): NADH dehydrogenase [ubiquinone] flavoprotein 2, mitochondrial [K03943; EC 7.1.1.2]
  105091110: NADH dehydrogenase (ubiquinone) flavoprotein 3 [K03944]
  NDUFV3 (105105846): NADH dehydrogenase [ubiquinone] flavoprotein 3, mitochondrial isoform X1 [K03944]
  NDUFA1 (116150922): NADH dehydrogenase [ubiquinone] 1 alpha subcomplex subunit 1 [K03945]
  NDUFA2 (105098104): NADH dehydrogenase [ubiquinone] 1 alpha subcomplex subunit 2 [K03946]
  NDUFA3 (105105514): NADH dehydrogenase [ubiquinone] 1 alpha subcomplex subunit 3 [K03947]
  COXFA4 (105088698): cytochrome c oxidase subunit NDUFA4 [K03948]
  COXFA4L2 (105098308): NADH dehydrogenase [ubiquinone] 1 alpha subcomplex subunit 4-like 2 [K03948]
  NDUFA5 (105085342): NADH dehydrogenase [ubiquinone] 1 alpha subcomplex subunit 5 [K03949]
  NDUFA6 (105091880): NADH dehydrogenase [ubiquinone] 1 alpha subcomplex subunit 6 [K03950]
  NDUFA7 (105087580): NADH dehydrogenase [ubiquinone] 1 alpha subcomplex subunit 7 [K03951]
  NDUFA8 (105104365): NADH dehydrogenase [ubiquinone] 1 alpha subcomplex subunit 8 isoform X2 [K03952]
  NDUFA9 (105091332): NADH dehydrogenase [ubiquinone] 1 alpha subcomplex subunit 9, mitochondrial [K03953]
  NDUFA10 (105105383): NADH dehydrogenase [ubiquinone] 1 alpha subcomplex subunit 10, mitochondrial [K03954]
  NDUFAB1 (105094828): acyl carrier protein, mitochondrial [K03955]
  NDUFA11 (105091762): NADH dehydrogenase [ubiquinone] 1 alpha subcomplex subunit 11 [K03956]
  NDUFB1 (105096144): NADH dehydrogenase [ubiquinone] 1 beta subcomplex subunit 1 [K03957]
  105096996: NADH dehydrogenase (ubiquinone) 1 beta subcomplex subunit 1 [K03957]
  NDUFB2 (105091662): NADH dehydrogenase [ubiquinone] 1 beta subcomplex subunit 2, mitochondrial [K03958]
  NDUFB3 (105099177): NADH dehydrogenase [ubiquinone] 1 beta subcomplex subunit 3 [K03959]
  NDUFB4 (105090315): NADH dehydrogenase [ubiquinone] 1 beta subcomplex subunit 4 [K03960]
  NDUFB5 (105085920): NADH dehydrogenase [ubiquinone] 1 beta subcomplex subunit 5, mitochondrial [K03961]
  NDUFB6 (105085566): NADH dehydrogenase [ubiquinone] 1 beta subcomplex subunit 6 [K03962]
  NDUFB7 (105105974): NADH dehydrogenase [ubiquinone] 1 beta subcomplex subunit 7 [K03963]
  NDUFB8 (105084324): NADH dehydrogenase [ubiquinone] 1 beta subcomplex subunit 8, mitochondrial [K03964]
  NDUFB9 (105096438): NADH dehydrogenase [ubiquinone] 1 beta subcomplex subunit 9 [K03965]
  NDUFB10 (105099726): NADH dehydrogenase [ubiquinone] 1 beta subcomplex subunit 10 [K03966]
  NDUFC1 (105087084): NADH dehydrogenase [ubiquinone] 1 subunit C1, mitochondrial [K03967]
  NDUFC2 (105097534): NADH dehydrogenase [ubiquinone] 1 subunit C2 [K03968]
  105104488: LOW QUALITY PROTEIN: prostaglandin F synthase 1-like [K04119; EC 1.1.1.51, 1.1.1.188, 1.1.1.213, 1.1.1.357]
  105104489: dihydrodiol dehydrogenase 3-like isoform X2 [K04119; EC 1.1.1.51, 1.1.1.188, 1.1.1.213, 1.1.1.357]
  105105880: dihydrodiol dehydrogenase 3-like isoform X1 [K04119; EC 1.1.1.51, 1.1.1.188, 1.1.1.213, 1.1.1.357]
  EGF (105089905): pro-epidermal growth factor isoform X1 [K04357]
  EGFR (105105749): LOW QUALITY PROTEIN: epidermal growth factor receptor [K04361; EC 2.7.10.1]
  GRB2 (105104642): growth factor receptor-bound protein 2 [K04364]
  BRAF (105091663): serine/threonine-protein kinase B-raf isoform X1 [K04365; EC 2.7.11.1]
  RAF1 (105093099): RAF proto-oncogene serine/threonine-protein kinase isoform X1 [K04366; EC 2.7.11.1]
  MAP2K1 (105093267): dual specificity mitogen-activated protein kinase kinase 1 [K04368; EC 2.7.12.2]
  MAP2K2 (105105302): dual specificity mitogen-activated protein kinase kinase 2 isoform X1 [K04369; EC 2.7.12.2]
  MAPK1 (105095214): mitogen-activated protein kinase 1 [K04371; EC 2.7.11.24]
  MAPK3 (105102769): mitogen-activated protein kinase 3 [K04371; EC 2.7.11.24]
  FOS (105086086): proto-oncogene c-Fos [K04379]
  MAP3K5 (105092037): mitogen-activated protein kinase kinase kinase 5 isoform X1 [K04426; EC 2.7.11.25]
  MAP2K4 (105095916): dual specificity mitogen-activated protein kinase kinase 4 isoform X1 [K04430; EC 2.7.12.2]
  MAP2K7 (105087572): dual specificity mitogen-activated protein kinase kinase 7 isoform X1 [K04431; EC 2.7.12.2]
  MAPK10 (105091591): mitogen-activated protein kinase 10 isoform X4 [K04440; EC 2.7.11.24]
  MAPK8 (105094659): mitogen-activated protein kinase 8 isoform X1 [K04440; EC 2.7.11.24]
  MAPK9 (105100625): mitogen-activated protein kinase 9 isoform X1 [K04440; EC 2.7.11.24]
  MAPK11 (105090355): mitogen-activated protein kinase 11 [K04441; EC 2.7.11.24]
  MAPK12 (105090356): mitogen-activated protein kinase 12 isoform X1 [K04441; EC 2.7.11.24]
  MAPK13 (105101337): mitogen-activated protein kinase 13 isoform X2 [K04441; EC 2.7.11.24]
  MAPK14 (105101338): mitogen-activated protein kinase 14 isoform X1 [K04441; EC 2.7.11.24]
  JUN (105092850): LOW QUALITY PROTEIN: transcription factor AP-1 [K04448]
  AKT2 (105093393): RAC-beta serine/threonine-protein kinase isoform X1 [K04456; EC 2.7.11.1]
  AKT3 (105099264): RAC-gamma serine/threonine-protein kinase isoform X3 [K04456; EC 2.7.11.1]
  AKT1 (105104845): RAC-alpha serine/threonine-protein kinase isoform X1 [K04456; EC 2.7.11.1]
  MAP3K14 (105094405): mitogen-activated protein kinase kinase kinase 14 [K04466; EC 2.7.11.25]
  CHUK (105084316): inhibitor of nuclear factor kappa-B kinase subunit alpha isoform X1 [K04467; EC 2.7.11.10]
  SOD2 (105101763): superoxide dismutase 2 [K04564; EC 1.15.1.1]
  SOD1 (105086775): superoxide dismutase [Cu-Zn] [K04565; EC 1.15.1.1]
  105096659: LOW QUALITY PROTEIN: superoxide dismutase [Cu-Zn]-like [K04565; EC 1.15.1.1]
  NFKBIA (105092140): NF-kappa-B inhibitor alpha [K04734]
  RELA (105102595): transcription factor p65 isoform X1 [K04735]
  MET (105085321): hepatocyte growth factor receptor isoform X1 [K05099; EC 2.7.10.1]
  VEGFA (105088633): vascular endothelial growth factor A [K05448]
  HGF (105100369): hepatocyte growth factor isoform X1 [K05460]
  NFE2L2 (105098504): nuclear factor erythroid 2-related factor 2 isoform X1 [K05638]
  PTPN1 (105087880): tyrosine-protein phosphatase non-receptor type 1 [K05696; EC 3.1.3.48]
  PTPRJ (105106892): receptor-type tyrosine-protein phosphatase eta [K05698; EC 3.1.3.48]
  SRC (105084996): proto-oncogene tyrosine-protein kinase Src isoform X1 [K05704; EC 2.7.10.2]
  PTK2 (105095121): focal adhesion kinase 1 isoform X1 [K05725; EC 2.7.10.2]
  VDAC1 (105090242): voltage-dependent anion-selective channel protein 1 [K05862]
  SLC25A4 (105084439): ADP/ATP translocase 1 [K05863]
  SLC25A31 (105087057): ADP/ATP translocase 4 [K05863]
  SLC25A5 (105093951): LOW QUALITY PROTEIN: ADP/ATP translocase 2 [K05863]
  SLC25A6 (105103090): ADP/ATP translocase 3 [K05863]
  PRKCD (105093214): protein kinase C delta type [K06068; EC 2.7.11.13]
  PRKD1 (105094205): serine/threonine-protein kinase D1 isoform X1 [K06070; EC 2.7.11.13]
  PRKD3 (105103635): serine/threonine-protein kinase D3 [K06070; EC 2.7.11.13]
  PRKD2 (105104042): serine/threonine-protein kinase D2 [K06070; EC 2.7.11.13]
  PDPK1 (105099701): 3-phosphoinositide-dependent protein kinase 1 isoform X2 [K06276; EC 2.7.11.1]
  ABL1 (105092528): tyrosine-protein kinase ABL1 isoform X4 [K06619; EC 2.7.10.2]
  IKBKB (105086448): inhibitor of nuclear factor kappa-B kinase subunit beta [K07209; EC 2.7.11.10]
  IKBKG (105106603): NF-kappa-B essential modulator isoform X1 [K07210]
  PTPN11 (105102551): tyrosine-protein phosphatase non-receptor type 11 isoform X3 [K07293; EC 3.1.3.48]
  105105612: tyrosine-protein phosphatase non-receptor type 11-like [K07293; EC 3.1.3.48]
  105087262: cytochrome P450 1A1 isoform X1 [K07408; EC 1.14.14.1]
  105087261: cytochrome P450 1A2 [K07409; EC 1.14.14.1]
  105103641: cytochrome P450 1B1 [K07410; EC 1.14.14.1]
  105096474: cytochrome P450 2E1 [K07415; EC 1.14.14.-]
  105093356: cytochrome P450 2F5 [K07416; EC 1.14.14.1]
  AS3MT (105095021): arsenite methyltransferase isoform X2 [K07755; EC 2.1.1.137]
  KRAS (105100066): GTPase KRas isoform X1 [K07827]
  NRAS (105089630): GTPase NRas [K07828]
  XKRX (105085500): NADPH oxidase 1 [K08008]
  105104683: cytochrome b-245 light chain isoform X3 [K08009]
  NCF2 (105096223): neutrophil cytosol factor 2 [K08010]
  NCF1 (105089687): neutrophil cytosol factor 1 [K08011]
  HIF1A (105086214): hypoxia-inducible factor 1-alpha isoform X1 [K08268]
  EPHX2 (105102229): bifunctional epoxide hydrolase 2 isoform X2 [K08726; EC 3.3.2.10, 3.1.3.76]
  ARAF (105102848): serine/threonine-protein kinase A-Raf isoform X1 [K08845; EC 2.7.11.1]
  ABL2 (105099976): LOW QUALITY PROTEIN: tyrosine-protein kinase ABL2 [K08887; EC 2.7.10.2]
  AHR (105092885): aryl hydrocarbon receptor isoform X2 [K09093]
  ARNT (105103194): aryl hydrocarbon receptor nuclear translocator isoform X1 [K09097]
  FOXO3 (105097118): forkhead box protein O3 [K09408]
  PPIF (105092427): peptidyl-prolyl cis-trans isomerase F, mitochondrial [K09565; EC 5.2.1.8]
  KEAP1 (105087634): kelch-like ECH-associated protein 1 [K10456]
  NDUFB11 (105101950): NADH dehydrogenase [ubiquinone] 1 beta subcomplex subunit 11, mitochondrial [K11351]
  NDUFA12 (105097420): NADH dehydrogenase [ubiquinone] 1 alpha subcomplex subunit 12 [K11352]
  NDUFA13 (105103723): NADH dehydrogenase [ubiquinone] 1 alpha subcomplex subunit 13 [K11353]
  LPO (105097805): lactoperoxidase precursor [K12550; EC 1.11.1.7]
  ACP1 (105105780): low molecular weight phosphotyrosine protein phosphatase isoform X1 [K14394; EC 3.1.3.2, 3.1.3.48]
  SLC26A1 (105100870): solute carrier family 26 (sulfate anion transporter), member 1 [K14700]
  SLC26A2 (105097029): solute carrier family 26 (sulfate anion transporter), member 2 [K14701]
  SLC26A9 (105098620): solute carrier family 26 (sulfate anion transporter), member 9 [K14706]
  VDAC2 (105092440): voltage-dependent anion-selective channel protein 2 [K15040]
  VDAC3 (105086434): voltage-dependent anion-selective channel protein 3 isoform X1 [K15041]
  NOX4 (105088593): NADPH oxidase 4 isoform X1 [K21423; EC 1.6.3.-]
  EPHX3 (105105142): epoxide hydrolase 3 isoform X1 [K22368; EC 3.3.2.10]
  EPHX4 (105085443): epoxide hydrolase 4 [K22369; EC 3.3.-.-]

The pathway described above: Chemical carcinogenesis - reactive oxygen species - Camelus dromedarius (Arabian camel)
KEGG pathway cdk05208
Class: Human Diseases > Cancer: overview
